Organism: Vaginimicrobium propionicum Marseille-P3275T, genome GCF_900155645.1 (Actinomycetota); 9 of 11 orthologous groups of one pathway present.

- PrsA, Phosphoribosylpyrophosphate synthetase (COG0462; EC 2.7.6.1): CZ356_RS00310 (WP_076387726.1, 326 aa)
  D-ribose 5-phosphate + ATP = 5-phospho-alpha-D-ribose 1-diphosphate + AMP + H(+)
- HisG, ATP phosphoribosyltransferase (COG0040; EC 2.4.2.17): CZ356_RS04720 (WP_076388926.1, 286 aa)
  1-(5-phospho-beta-D-ribosyl)-ATP + diphosphate = 5-phospho-alpha-D-ribose 1-diphosphate + ATP
- HisI2, Phosphoribosyl-ATP pyrophosphohydrolase (COG0140; EC 3.6.1.31): CZ356_RS04725 (WP_076388927.1, 88 aa)
  1-(5-phospho-beta-D-ribosyl)-ATP + H2O = 1-(5-phospho-beta-D-ribosyl)-5'-AMP + diphosphate + H(+)
- HisI1, Phosphoribosyl-AMP cyclohydrolase (COG0139; EC 3.5.4.19): CZ356_RS01835 (WP_076388228.1, 119 aa)
  1-(5-phospho-beta-D-ribosyl)-5'-AMP + H2O = 1-(5-phospho-beta-D-ribosyl)-5-[(5-phospho-beta-D-ribosylamino)methylideneamino]imidazole-4-carboxamide
- HisA, Phosphoribosylformimino-5-aminoimidazole carboxamide ribonucleotide (ProFAR) isomerase (COG0106; EC 5.3.1.16): CZ356_RS01890 (WP_156874550.1, 250 aa)
  1-(5-phospho-beta-D-ribosyl)-5-[(5-phospho-beta-D-ribosylamino)methylideneamino]imidazole-4-carboxamide = 5-[(5-phospho-1-deoxy-D-ribulos-1-ylimino)methylamino]-1-(5-phospho-beta-D-ribosyl)imidazole-4-carboxamide
- HisF, Imidazole glycerol-phosphate, synthase subunit (COG0107; EC 4.3.2.10): CZ356_RS03730 (WP_076388760.1, 254 aa)
  5-[(5-phospho-1-deoxy-D-ribulos-1-ylimino)methylamino]-1-(5-phospho-beta-D-ribosyl)imidazole-4-carboxamide + L-glutamine = D-erythro-1-(imidazol-4-yl)glycerol 3-phosphate + 5-amino-1-(5-phospho-beta-D-ribosyl)imidazole-4-carboxamide + L-glutamate + H(+)
- HisH, Imidazole glycerol-phosphate synthase, glutamine amidotransferase subunit (COG0118; EC 4.3.2.10): CZ356_RS01885 (WP_076388246.1, 202 aa)
  5-[(5-phospho-1-deoxy-D-ribulos-1-ylimino)methylamino]-1-(5-phospho-beta-D-ribosyl)imidazole-4-carboxamide + L-glutamine = D-erythro-1-(imidazol-4-yl)glycerol 3-phosphate + 5-amino-1-(5-phospho-beta-D-ribosyl)imidazole-4-carboxamide + L-glutamate + H(+)
- HisB2, Imidazole glycerol-phosphate dehydratase (COG0131; EC 4.2.1.19): CZ356_RS01880 (WP_076388244.1, 203 aa)
  D-erythro-1-(imidazol-4-yl)glycerol 3-phosphate = 3-(imidazol-4-yl)-2-oxopropyl phosphate + H2O
- HisD, Histidinol dehydrogenase (COG0141; EC 1.1.1.23): CZ356_RS01870 (WP_076388240.1, 433 aa)
  L-histidinol + 2 NAD(+) + H2O = L-histidine + 2 NADH + 3 H(+)
Not found in this genome: HisB1/GmhB (COG0241), HIS2 (COG1387)

Pathway or system: Histidine biosynthesis.
